Pyridoxine 5'-phosphate biosynthesis in Parabacteroides distasonis ATCC 8503

Class: Cofactor biosynthesis. Proteins placed by automatic annotation (unreviewed entries).

Sub-pathway: pyridoxine 5'-phosphate from D-erythrose 4-phosphate
Step 2 of 5: 4-phosphoerythronate dehydrogenase (EC 1.1.1.290). Genes: pdxB (BDI_2825, A6LFS4)
  4-phospho-D-erythronate + NAD(+) = (R)-3-hydroxy-2-oxo-4-phosphooxybutanoate + NADH + H(+) [RHEA:18829]
